# RNA processing > organelle machinery > RNA modification > C-to-U RNA editing > PPR-type RNA editing factor activities > RNA editing factor (DYW7)

Organism: Vaccinium macrocarpon
Source: MapMan bin assignment (PLAZA 5.0)

Genes assigned to this bin (1):
- vmacro19382

Identifier: 16.11.3.3.4.32
Parent bin: RNA processing > organelle machinery > RNA modification > C-to-U RNA editing > PPR-type RNA editing factor activities
